Pathway: Cobalamin transport and metabolism - Bubalus kerabau (carabao)
KEGG pathway bke04980
Organism: Bubalus kerabau (carabao) (Eukaryotes > Animals > Mammals > Artiodactyla)
Derived from the reference map by orthology, which does not show that the pathway is active here.
Only part of this genome's gene assignments is listed here.
Class: Organismal Systems > Digestive system

## Interactions and regulation (reference wiring, genes placed by orthology)
TCN1 binds Cyanocobalamin/Methylcobalamin/Cobamide coenzyme.
ZNF143/ZNF76 binds HCFC1.
ZNF143/ZNF76 is linked to THAP11 (relation type not given).
HCFC1 induces expression of MMACHC.
MMAB activates Cob(II)alamin by binding.
Cobamide coenzyme activates MMUT.
Cobamide coenzyme binds MMAA.
MMAA binds MMUT.
TCN2 binds Cyanocobalamin/Methylcobalamin/Cobamide coenzyme.
TCN2 binds CD320.
CD320 binds TCN2.
TCN2 dissociates from Cyanocobalamin/Methylcobalamin/Cobamide coenzyme.
Hydroxocobalamin/Cyanocobalamin/Methylcobalamin activates MMACHC by binding.
Cob(II)alamin binds MMADHC.
Cob(II)alamin activates MMADHC by binding.
MMADHC changes state to Cob(II)alamin.

## Genes
MTR (129658064): 5-methyltetrahydrofolate--homocysteine methyltransferase [K00548; EC 2.1.1.13]
MMAB (129629725): cob(I)alamin adenosyltransferase [K00798; EC 2.5.1.17]
MMUT (129645818): methylmalonyl-CoA mutase [K01847; EC 5.4.99.2]
ABCD4 (129621795): ATP-binding cassette, subfamily D (ALD), member 4 [K05678; EC 7.6.2.8]
CD320 (129626622): CD320 antigen [K06734]
MMAA (129629870): GTPase [K07588; EC 3.6.5.-]
PRDX1 (129655519): peroxiredoxin 1 [K13279; EC 1.11.1.24]
LMBRD1 (129619586): LMBR1 domain-containing protein 1 [K14617]
MMACHC (129655520): cyanocobalamin reductase (cyanide-eliminating) / alkylcobalamin dealkylase [K14618; EC 1.16.1.6, 2.5.1.151]
TCN2 (129629982): transcobalamin-2 [K14619]
HCFC1 (129638493): host cell factor 1 [K14966]
ZNF143 (129628969): zinc finger protein 143/76 [K20828]
ZNF76 (129646005): zinc finger protein 143/76 [K20828]
THAP11 (129632473): THAP domain-containing protein 11 [K23211]
TCN1 (129627730): transcobalamin-1 [K25741]
MMADHC (129646441): cobalamin trafficking protein CblD [K26006]
